Gluconeogenesis in Neiella litorisoli

Class: Carbohydrate biosynthesis. Proteins placed by automatic annotation (unreviewed entries).

Member: glucose-6-phosphate isomerase (EC 5.3.1.9). Genes: pgi (IC617_17835, A0A8J6UH72)
  alpha-D-glucose 6-phosphate = beta-D-fructose 6-phosphate [RHEA:11816]
Member: triose-phosphate isomerase (EC 5.3.1.1). Genes: tpiA (IC617_00375, A0A8J6UEN3)
  D-glyceraldehyde 3-phosphate = dihydroxyacetone phosphate [RHEA:18585]
Member: phosphoenolpyruvate carboxykinase (ATP) (EC 4.1.1.49). Genes: pckA (IC617_16930, A0A8J6QIZ7)
  oxaloacetate + ATP = phosphoenolpyruvate + ADP + CO2 [RHEA:18617]
